Organism: Chloroflexus aggregans DSM 9485, genome GCF_000021945.1 (Chloroflexota); 11 of 11 orthologous groups of one pathway present.

- MurA, UDP-N-acetylglucosamine enolpyruvyl transferase (COG0766; EC 2.5.1.7): CAGG_RS12725 (WP_015941285.1, 430 aa)
  phosphoenolpyruvate + UDP-N-acetyl-alpha-D-glucosamine = UDP-N-acetyl-3-O-(1-carboxyvinyl)-alpha-D-glucosamine + phosphate
- MurB, UDP-N-acetylmuramate dehydrogenase (COG0812; 1.3.1.98): CAGG_RS14235 (WP_015941573.1, 297 aa)
  UDP-N-acetyl-alpha-D-muramate + NADP(+) = UDP-N-acetyl-3-O-(1-carboxyvinyl)-alpha-D-glucosamine + NADPH + H(+)
- MurC, UDP-N-acetylmuramate-alanine ligase (COG0773; EC 6.3.2.8): CAGG_RS14230 (WP_015941572.1, 474 aa)
  UDP-N-acetyl-alpha-D-muramate + L-alanine + ATP = UDP-N-acetyl-alpha-D-muramoyl-L-alanine + ADP + phosphate + H(+)
- MurD, UDP-N-acetylmuramoylalanine-D-glutamate ligase (COG0771; EC 6.3.2.9): CAGG_RS14205 (WP_015941567.1, 462 aa)
  UDP-N-acetyl-alpha-D-muramoyl-L-alanine + D-glutamate + ATP = UDP-N-acetyl-alpha-D-muramoyl-L-alanyl-D-glutamate + ADP + phosphate + H(+)
- MurE, UDP-N-acetylmuramyl tripeptide synthase (COG0769; EC 6.3.2.13): CAGG_RS14695 (WP_041471097.1, 466 aa), CAGG_RS15210 (WP_015941764.1, 510 aa)
  UDP-N-acetyl-alpha-D-muramoyl-L-alanyl-D-glutamate + meso-2,6-diaminopimelate + ATP = UDP-N-acetyl-alpha-D-muramoyl-L-alanyl-gamma-D-glutamyl-meso-2,6-diaminopimelate + ADP + phosphate + H(+)
- MurF, UDP-N-acetylmuramyl pentapeptide synthase (COG0770; EC 6.3.2.10): CAGG_RS12540 (WP_015941249.1, 811 aa), CAGG_RS14195 (WP_232280609.1, 488 aa)
  UDP-N-acetyl-alpha-D-muramoyl-L-alanyl-gamma-D-glutamyl-L-lysine + D-alanyl-D-alanine + ATP = UDP-N-acetyl-alpha-D-muramoyl-L-alanyl-gamma-D-glutamyl-L-lysyl-D-alanyl-D-alanine + ADP + phosphate + H(+)
- Rfe, UDP-N-acetylmuramyl pentapeptide phosphotransferase/UDP-N-acetylglucosamine-1-phosphate transferase (COG0472; EC 2.7.8.13): CAGG_RS10780 (WP_015940911.1, 375 aa), CAGG_RS14200 (WP_015941566.1, 367 aa), CAGG_RS16880 (WP_015942086.1, 340 aa)
  UDP-N-acetyl-alpha-D-muramoyl-L-alanyl-gamma-D-glutamyl-L-lysyl-D-alanyl-D-alanine + di-trans,octa-cis-undecaprenyl phosphate = Mur2Ac(oyl-L-Ala-gamma-D-Glu-L-Lys-D-Ala-D-Ala)-di-trans,octa-cis-undecaprenyl diphosphate + UMP
- MurG, UDP-N-acetylglucosamine:LPS N-acetylglucosamine transferase (COG0707; EC 2.4.1.227): CAGG_RS14220 (WP_015941570.1, 379 aa), CAGG_RS16720 (WP_015942054.1, 379 aa), CAGG_RS16725 (WP_015942055.1, 379 aa)
  Mur2Ac(oyl-L-Ala-gamma-D-Glu-L-Lys-D-Ala-D-Ala)-di-trans,octa-cis-undecaprenyl diphosphate + UDP-N-acetyl-alpha-D-glucosamine = beta-D-GlcNAc-(1->4)-Mur2Ac(oyl-L-Ala-gamma-D-Glu-L-Lys-D-Ala-D-Ala)-di-trans,octa-cis-undecaprenyl diphosphate + UDP + H(+)
- MurI, Glutamate racemase (COG0796; EC 5.1.1.3): CAGG_RS16130 (WP_015941952.1, 266 aa)
  L-glutamate = D-glutamate
- DdlA, D-alanine-D-alanine ligase (COG1181; EC 6.3.2.4): CAGG_RS14240 (WP_015941574.1, 362 aa)
  2 D-alanine + ATP = D-alanyl-D-alanine + ADP + phosphate + H(+)
- Alr, Alanine racemase (COG0787; EC 5.1.1.1): CAGG_RS12540 (WP_015941249.1, 811 aa)
  L-alanine = D-alanine

Pathway or system: Mureine biosynthesis.
